A KEGG organism pathway
Organism: Ursus maritimus (polar bear) (Eukaryotes > Animals > Mammals > Carnivora)
Derived from the reference map by orthology, which does not show that the pathway is active here.

Reactions:
3-Methyl-2-oxobutanoic acid => L-Valine. L-Valine + 2-Oxoglutarate <=> 3-Methyl-2-oxobutanoic acid + L-Glutamate (R01214, EC 2.6.1.42). Catalysed by branched-chain amino acid aminotransferase: BCAT2 (103657103), BCAT1 (103665239).
(S)-3-Methyl-2-oxopentanoic acid => L-Isoleucine. L-Isoleucine + 2-Oxoglutarate <=> (S)-3-Methyl-2-oxopentanoic acid + L-Glutamate (R02199, EC 2.6.1.42). Catalysed by branched-chain amino acid aminotransferase: BCAT2, BCAT1.
L-Threonine => 2-Oxobutanoate. L-Threonine <=> 2-Oxobutanoate + Ammonia (R00996, EC 4.3.1.19). Catalysed by L-serine/L-threonine ammonia-lyase: SDS (103661204), SDSL (103661205).
L-Leucine <=> 4-Methyl-2-oxopentanoate. L-Leucine + 2-Oxoglutarate <=> 4-Methyl-2-oxopentanoate + L-Glutamate (R01090, EC 2.6.1.42). Catalysed by branched-chain amino acid aminotransferase: BCAT2, BCAT1.

The pathway described above: Valine, leucine and isoleucine biosynthesis - Ursus maritimus (polar bear)
KEGG pathway umr00290
Class: Metabolism > Amino acid metabolism
